# DNA replication - Ailuropoda melanoleuca (giant panda)
KEGG pathway aml03030
Organism: Ailuropoda melanoleuca (giant panda) (Eukaryotes > Animals > Mammals > Carnivora)
Derived from the reference map by orthology, which does not show that the pathway is active here.
Class: Genetic Information Processing > Replication and repair

Genes
SSBP1 (100464335): single-stranded DNA-binding protein [K03111]
RNASEH1 (100465953): ribonuclease H1-like [K03469; EC 3.1.26.4]
POLA1 (100466514): polymerase (DNA directed), alpha 1, catalytic subunit [K02320; EC 2.7.7.7]
POLA2 (100468154): polymerase (DNA directed), alpha 2, accessory subunit [K02321]
PRIM1 (100474443): primase, DNA, polypeptide 1 (49kDa) [K02684; EC 2.7.7.102]
100464410: DNA primase large subunit-like [K02685]
POLD1 (100467480): DNA polymerase delta catalytic subunit-like [K02327; EC 2.7.7.7]
POLD2 (100475245): DNA polymerase delta subunit 2-like [K02328]
POLD3 (100471417): polymerase (DNA-directed), delta 3, accessory subunit [K03504]
POLD4 (100463994): DNA polymerase delta subunit 4-like [K03505]
POLE (100468260): polymerase (DNA directed), epsilon, catalytic subunit [K02324; EC 2.7.7.7]
POLE2 (100473382): DNA polymerase epsilon subunit 2-like [K02325; EC 2.7.7.7]
POLE3 (100475622): DNA polymerase epsilon subunit 3-like [K02326; EC 2.7.7.7]
POLE4 (100477978): uncharacterized LOC100477978 [K03506; EC 2.7.7.7]
MCM2 (100481582): minichromosome maintenance complex component 7 [K02540; EC 5.6.2.3]
MCM3 (100483243): DNA replication licensing factor MCM3-like [K02541; EC 5.6.2.3]
MCM4 (100483038): minichromosome maintenance complex component 4 [K02212; EC 5.6.2.3]
MCM5 (100477923): minichromosome maintenance complex component 5 [K02209; EC 5.6.2.3]
MCM6 (100484404): DNA replication licensing factor MCM6-like [K02542; EC 5.6.2.3]
MCM7 (100481298): DNA replication licensing factor MCM7-like [K02210; EC 5.6.2.3]
RPA1 (100481495): replication protein A1, 70kDa [K07466]
RPA2 (100468802): replication protein A 32 kDa subunit-like [K10739]
RPA4 (100483284): replication protein A 30 kDa subunit-like [K10741]
RPA3 (100484861): replication protein A 14 kDa subunit-like [K10740]
PCNA (100474064): proliferating cell nuclear antigen-like [K04802]
RFC1 (100467356): replication factor C subunit 1-like [K10754]
RFC4 (100481728): replication factor C (activator 1) 4, 37kDa [K10755]
RFC2 (100473372): replication factor C subunit 2-like [K10755]
RFC5 (100465408): replication factor C (activator 1) 5, 36.5kDa [K10756]
RFC3 (100472100): replication factor C (activator 1) 3, 38kDa [K10756]
DNA2 (100484071): DNA replication helicase 2 homolog (yeast) [K10742; EC 5.6.2.3, 3.1.-.-]
RNASEH2A (100478481): ribonuclease H2 subunit A-like [K10743; EC 3.1.26.4]
RNASEH2B (100468323): ribonuclease H2 subunit B-like [K10744]
RNASEH2C (100465649): ribonuclease H2 subunit C-like [K10745]
FEN1 (100469776): flap endonuclease 1-like [K04799; EC 3.1.-.-]
LIG1 (100482586): ligase I, DNA, ATP-dependent [K10747; EC 6.5.1.1, 6.5.1.6, 6.5.1.7]
